Organism: Devosia marina. Proteins placed by automatic annotation (unreviewed entries).

Member: ureidoglycolate lyase (EC 4.3.2.3). Genes: allA (GO014_11115, A0A7X3FS11)
  (S)-ureidoglycolate = urea + glyoxylate [RHEA:11304]

Pathway: (S)-allantoin degradation (nitrogen metabolism) in Devosia marina.
